L-tryptophan biosynthesis in Oleiphilus messinensis

Class: Amino-acid biosynthesis. Proteins placed by automatic annotation (unreviewed entries).

Sub-pathway: L-tryptophan from chorismate
Step 1 of 5: anthranilate synthase (EC 4.1.3.27). Genes: trpE (OLMES_4532, A0A1Y0IDB1)
  chorismate + L-glutamine = anthranilate + pyruvate + L-glutamate + H(+) [RHEA:21732]
Step 2 of 5: anthranilate phosphoribosyltransferase (EC 2.4.2.18). Genes: trpD (OLMES_4534, A0A1Y0IE30)
  N-(5-phospho-beta-D-ribosyl)anthranilate + diphosphate = 5-phospho-alpha-D-ribose 1-diphosphate + anthranilate [RHEA:11768]
Step 3 of 5: phosphoribosylanthranilate isomerase (EC 5.3.1.24). Genes: trpF (OLMES_3274, A0A1Y0ICW5)
  N-(5-phospho-beta-D-ribosyl)anthranilate = 1-(2-carboxyphenylamino)-1-deoxy-D-ribulose 5-phosphate [RHEA:21540]
Step 4 of 5: indole-3-glycerol-phosphate synthase (EC 4.1.1.48). Genes: trpC (OLMES_4535, A0A1Y0IDL6)
  1-(2-carboxyphenylamino)-1-deoxy-D-ribulose 5-phosphate + H(+) = (1S,2R)-1-C-(indol-3-yl)glycerol 3-phosphate + CO2 + H2O [RHEA:23476]
Step 5 of 5: tryptophan synthase (EC 4.2.1.20). Genes: trpA (OLMES_3810, A0A1Y0IC55), trpB (OLMES_3809, A0A1Y0ICH2), trpB (OLMES_3273, A0A1Y0ID47), trpA (OLMES_3272, A0A1Y0ID55)
  (1S,2R)-1-C-(indol-3-yl)glycerol 3-phosphate + L-serine = D-glyceraldehyde 3-phosphate + L-tryptophan + H2O [RHEA:10532]
